Glycolysis / Gluconeogenesis - Saccharolobus caldissimus
KEGG pathway scas00010
Organism: Saccharolobus caldissimus (Prokaryotes > Archaea > Thermoproteota > Saccharolobus)
Genes are placed on KEGG's reference pathway by orthology. The organism may not use every step.
Class: Metabolism > Carbohydrate metabolism

Glycolysis is the process of converting glucose into pyruvate and generating small amounts of ATP (energy) and NADH (reducing power). It is a central pathway that produces important precursor metabolites: six-carbon compounds of glucose-6P and fructose-6P and three-carbon compounds of glycerone-P, glyceraldehyde-3P, glycerate-3P, phosphoenolpyruvate, and pyruvate. Acetyl-CoA, another important precursor metabolite, is produced by oxidative decarboxylation of pyruvate. When the enzyme genes of this pathway are examined in completely sequenced genomes, the reaction steps of three-carbon compounds from glycerone-P to pyruvate form a conserved core module, which is found in almost all organisms and which sometimes contains operon structures in bacterial genomes. Gluconeogenesis is a synthesis pathway of glucose from noncarbohydrate precursors. It is essentially a reversal of glycolysis with minor variations of alternative paths.

Gluconeogenesis, oxaloacetate => fructose-6P (module M00003, complete in this genome):
1) Oxaloacetate => Phosphoenolpyruvate. GTP + Oxaloacetate <=> GDP + Phosphoenolpyruvate + CO2 (R00431, EC 4.1.1.32). Catalysed by phosphoenolpyruvate carboxykinase (GTP): SACC_10780. Alternatively: ITP + Oxaloacetate <=> IDP + Phosphoenolpyruvate + CO2 (R00726, EC 4.1.1.32). Catalysed by phosphoenolpyruvate carboxykinase (GTP): SACC_10780.
2) Phosphoenolpyruvate <=> 2-Phospho-D-glycerate. 2-Phospho-D-glycerate <=> Phosphoenolpyruvate + H2O (R00658, EC 4.2.1.11). Catalysed by enolase 1/2/3: SACC_08030.
3) 2-Phospho-D-glycerate <=> 3-Phospho-D-glycerate (R01518, EC 5.4.2.11, 5.4.2.12). Catalysed by 2,3-bisphosphoglycerate-dependent phosphoglycerate mutase: SACC_20410; 2,3-bisphosphoglycerate-independent phosphoglycerate mutase: SACC_06110.
4) 3-Phospho-D-glycerate <=> 3-Phospho-D-glyceroyl phosphate. ATP + 3-Phospho-D-glycerate <=> ADP + 3-Phospho-D-glyceroyl phosphate (R01512, EC 2.7.2.3). Catalysed by phosphoglycerate kinase: SACC_04400.
5) 3-Phospho-D-glyceroyl phosphate <=> D-Glyceraldehyde 3-phosphate. D-Glyceraldehyde 3-phosphate + Orthophosphate + NAD+ <=> 3-Phospho-D-glyceroyl phosphate + NADH + H+ (R01061, EC 1.2.1.59). Catalysed by glyceraldehyde-3-phosphate dehydrogenase (NAD(P)+) (phosphorylating): SACC_04390. Alternatively: D-Glyceraldehyde 3-phosphate + Orthophosphate + NADP+ <=> 3-Phospho-D-glyceroyl phosphate + NADPH + H+ (R01063, EC 1.2.1.59). Catalysed by glyceraldehyde-3-phosphate dehydrogenase (NAD(P)+) (phosphorylating): SACC_04390.
6) D-Glyceraldehyde 3-phosphate <=> Glycerone phosphate (R01015, EC 5.3.1.1). Catalysed by triosephosphate isomerase (TIM): SACC_22530.
7) Glycerone phosphate + D-Glyceraldehyde 3-phosphate <=> D-Fructose 1,6-bisphosphate. D-Fructose 1,6-bisphosphate <=> Glycerone phosphate + D-Glyceraldehyde 3-phosphate (R01068, EC 4.1.2.13). Catalysed by fructose 1,6-bisphosphate aldolase/phosphatase: SACC_01800; fructose-bisphosphate aldolase, class I: SACC_31610.
8) D-Fructose 1,6-bisphosphate => D-Fructose 6-phosphate. D-Fructose 1,6-bisphosphate + H2O <=> D-Fructose 6-phosphate + Orthophosphate (R00762, EC 3.1.3.11). Catalysed by fructose 1,6-bisphosphate aldolase/phosphatase: SACC_01800.

Pyruvate oxidation, pyruvate => acetyl-CoA (module M00307, complete in this genome):
1) Pyruvate + Thiamin diphosphate => 2-(alpha-Hydroxyethyl)thiamine diphosphate. Reaction R00014. No gene is listed for this step.
2) 2-(alpha-Hydroxyethyl)thiamine diphosphate + Enzyme N6-(lipoyl)lysine => [Dihydrolipoyllysine-residue acetyltransferase] S-acetyldihydrolipoyllysine + Thiamin diphosphate. Reaction R03270. No gene is listed for this step.
3) [Dihydrolipoyllysine-residue acetyltransferase] S-acetyldihydrolipoyllysine <=> Acetyl-CoA + Enzyme N6-(dihydrolipoyl)lysine. Acetyl-CoA + Enzyme N6-(dihydrolipoyl)lysine <=> CoA + [Dihydrolipoyllysine-residue acetyltransferase] S-acetyldihydrolipoyllysine (R02569, EC 2.3.1.12). Catalysed by pyruvate dehydrogenase E2 component (dihydrolipoyllysine-residue acetyltransferase): acoC (SACC_21320).
  Alternative to steps 1-3: Pyruvate => Acetyl-CoA. Pyruvate + CoA + NAD+ <=> Acetyl-CoA + CO2 + NADH + H+ (R00209, EC 1.2.1.104). Catalysed by dihydrolipoyl dehydrogenase: SACC_10130, SACC_21280, SACC_22250, SACC_24690; pyruvate dehydrogenase E2 component (dihydrolipoyllysine-residue acetyltransferase): acoC. Alternatively: 2 Reduced ferredoxin + Acetyl-CoA + CO2 + 2 H+ <=> 2 Oxidized ferredoxin + Pyruvate + CoA (R01196, EC 1.2.7.1, 1.2.7.11). Catalysed by pyruvate ferredoxin oxidoreductase alpha subunit: SACC_11350, SACC_12000, SACC_15050; pyruvate ferredoxin oxidoreductase beta subunit: SACC_11360, SACC_12010, SACC_15040; pyruvate ferredoxin oxidoreductase delta subunit: SACC_11340, SACC_15060, SACC_11990; pyruvate ferredoxin oxidoreductase gamma subunit: SACC_11330, SACC_15070; 2-oxoglutarate/2-oxoacid ferredoxin oxidoreductase subunit alpha: SACC_17540; 2-oxoglutarate/2-oxoacid ferredoxin oxidoreductase subunit beta: SACC_17530.
4) Enzyme N6-(dihydrolipoyl)lysine <=> Enzyme N6-(lipoyl)lysine. Enzyme N6-(dihydrolipoyl)lysine + NAD+ <=> Enzyme N6-(lipoyl)lysine + NADH + H+ (R07618, EC 1.8.1.4). Catalysed by dihydrolipoyl dehydrogenase: SACC_10130, SACC_21280, SACC_22250, SACC_24690.

Glycolysis (Embden-Meyerhof pathway), glucose => pyruvate (module M00001, partly present):
1) alpha-D-Glucose => alpha-D-Glucose 6-phosphate. Reaction R01786 or R02189 or R09085. No gene is listed for this step.
2) alpha-D-Glucose 6-phosphate <=> D-Fructose 6-phosphate (R13199, EC 5.3.1.9). Catalysed by glucose/mannose-6-phosphate isomerase: SACC_19960.
3) D-Fructose 6-phosphate => D-Fructose 1,6-bisphosphate. Reaction R00756 or R05805. No gene is listed for this step.
4) D-Fructose 1,6-bisphosphate <=> Glycerone phosphate + D-Glyceraldehyde 3-phosphate. Reaction R01068 (SACC_01800, SACC_31610), as in step 7 of module M00003.
5) Glycerone phosphate <=> D-Glyceraldehyde 3-phosphate. Reaction R01015 (SACC_22530), as in step 6 of module M00003.
6) D-Glyceraldehyde 3-phosphate <=> 3-Phospho-D-glyceroyl phosphate. Reaction R01061 (SACC_04390), as in step 5 of module M00003. Alternatively: Reaction R01063 (SACC_04390), as in step 5 of module M00003.
7) 3-Phospho-D-glyceroyl phosphate <=> 3-Phospho-D-glycerate. Reaction R01512 (SACC_04400), as in step 4 of module M00003.
8) 3-Phospho-D-glycerate <=> 2-Phospho-D-glycerate. Reaction R01518 (SACC_20410, SACC_06110), as in step 3 of module M00003.
9) 2-Phospho-D-glycerate <=> Phosphoenolpyruvate. Reaction R00658 (SACC_08030), as in step 2 of module M00003.
10) Phosphoenolpyruvate => Pyruvate. ATP + Pyruvate <=> ADP + Phosphoenolpyruvate (R00200, EC 2.7.1.40). Catalysed by pyruvate kinase: SACC_08690.

Further reactions:
  alpha-D-Glucose <=> beta-D-Glucose (R01602, EC 5.1.3.3). Catalysed by aldose 1-epimerase: SACC_10850.
  alpha-D-Glucose 6-phosphate <=> beta-D-Glucose 6-phosphate (R02739, EC 5.3.1.9). Catalysed by glucose/mannose-6-phosphate isomerase: SACC_19960.
  alpha-D-Glucose 6-phosphate <=> beta-D-Fructose 6-phosphate (R02740, EC 5.3.1.9). Catalysed by glucose/mannose-6-phosphate isomerase: SACC_19960.
  D-Glyceraldehyde 3-phosphate => 3-Phospho-D-glycerate. D-Glyceraldehyde 3-phosphate + NADP+ + H2O <=> 3-Phospho-D-glycerate + NADPH + H+ (R01058, EC 1.2.1.90). Catalysed by glyceraldehyde-3-phosphate dehydrogenase [NAD(P)+]: SACC_31300.
  D-Glyceraldehyde 3-phosphate => 3-Phospho-D-glycerate. D-Glyceraldehyde 3-phosphate + NAD+ + H2O <=> 3-Phospho-D-glycerate + NADH + H+ (R10860, EC 1.2.1.90). Catalysed by glyceraldehyde-3-phosphate dehydrogenase [NAD(P)+]: SACC_31300.
  Pyruvate <=> Phosphoenolpyruvate. ATP + Pyruvate + H2O <=> AMP + Phosphoenolpyruvate + Orthophosphate (R00199, EC 2.7.9.2). Catalysed by pyruvate, water dikinase: SACC_07750.
  Acetate => Acetyl-CoA. ATP + Acetate + CoA <=> AMP + Diphosphate + Acetyl-CoA (R00235, EC 6.2.1.1). Catalysed by acetyl-CoA synthetase: SACC_12560, SACC_13310, SACC_13400, SACC_13980, SACC_14490, SACC_14530, SACC_16630, SACC_20610, SACC_29550.
  Ethanol <=> Acetaldehyde. Ethanol + NAD+ <=> Acetaldehyde + NADH + H+ (R00754, EC 1.1.1.1). Catalysed by alcohol dehydrogenase, propanol-preferring: SACC_10680, SACC_14330, SACC_16600, SACC_17760.
  D-Glucose 1-phosphate <=> alpha-D-Glucose 6-phosphate (R00959, EC 5.4.2.2). Catalysed by phosphomannomutase / phosphoglucomutase: SACC_01230.

Compounds on the reference map, across all species:
Pyruvate; Acetyl-CoA; D-Glucose; Acetate; Oxaloacetate; Thiamin diphosphate; Phosphoenolpyruvate; Acetaldehyde; D-Fructose 6-phosphate; D-Glucose 1-phosphate; Glycerone phosphate; D-Glyceraldehyde 3-phosphate; (S)-Lactate; 3-Phospho-D-glycerate; beta-D-Glucose; 3-Phospho-D-glyceroyl phosphate; alpha-D-Glucose; D-Fructose 1,6-bisphosphate; Ethanol; 2-Phospho-D-glycerate; alpha-D-Glucose 6-phosphate; 2,3-Bisphospho-D-glycerate; beta-D-Glucose 6-phosphate; Salicin; 2-(alpha-Hydroxyethyl)thiamine diphosphate; Arbutin; Arbutin 6-phosphate; Salicin 6-phosphate; Enzyme N6-(lipoyl)lysine; Enzyme N6-(dihydrolipoyl)lysine; [Dihydrolipoyllysine-residue acetyltransferase] S-acetyldihydrolipoyllysine

Modules complete in this genome:
  Glycolysis, core module involving three-carbon compounds (M00002)
  Gluconeogenesis, oxaloacetate => fructose-6P (M00003)
  Pyruvate oxidation, pyruvate => acetyl-CoA (M00307)

Related pathways:
  Citrate cycle (TCA cycle); Pentose phosphate pathway; Starch and sucrose metabolism; Pyruvate metabolism; Propanoate metabolism; Carbon fixation by Calvin cycle
